Pathway: MAPK signaling pathway - plant - Lupinus angustifolius (narrow-leaved blue lupine)
KEGG pathway lang04016
Organism: Lupinus angustifolius (narrow-leaved blue lupine) (Eukaryotes > Plants > Eudicots > Pea family)
Derived from the reference map by orthology, which does not show that the pathway is active here.
Class: Environmental Information Processing > Signal transduction

## Interactions and regulation (reference wiring, genes placed by orthology)
- The complex of 109362662 [FLS2]/109329198 [FLS2]/109329200 [FLS2] + 109336913 [BAK1]/109345680 [BAK1]/109329894 [BAK1] indirectly activates 109360023 [MEKK1]/109326856 [MEKK1].
- 109360023 [MEKK1]/109326856 [MEKK1] activates 109356186 [MKK2]/109362563 [MKK2]/109327300 [MKK2] by phosphorylation.
- 109356186 [MKK2]/109362563 [MKK2]/109327300 [MKK2] activates 109360436 [MPK4]/109357391 [MPK4] by phosphorylation.
- 109360436 [MPK4]/109357391 [MPK4] activates 109361819 [MKS1] group (109361819 [MKS1], 109361713 [MKS1], 109342645 [MKS1], 109326819 [MKS1]) by phosphorylation.
- 109361819 [MKS1] group activates 109339222 [WRKY33] group (109339222 [WRKY33], 109361641 [WRKY33], 109328937 [WRKY33], 109355718 [WRKY33], 109360610 [WRKY33], 109360667 [WRKY33], 109344989 [WRKY33]).
- The complex of 109360023 [MEKK1]/109326856 [MEKK1] + 109362662 [FLS2]/109329198 [FLS2]/109329200 [FLS2] + 109336913 [BAK1]/109345680 [BAK1]/109329894 [BAK1] indirectly activates 109360023 [MEKK1]/109326856 [MEKK1].
- 109351403 [MKK4_5]/109357516 [MKK4_5] activates 109360023 [MEKK1]/109326856 [MEKK1] and 109351624 [MPK3] group (109351624 [MPK3], 109355352 [MPK3], 109325073 [MPK3], 109349407 [MPK6], 109328499 [MPK6], 109332753 [MPK6]) by phosphorylation.
- 109351624 [MPK3] group activates 109352298 [VIP1] group (109352298 [VIP1], 109335596 [VIP1], 109352285 [VIP1], 109337713 [VIP1], 109361905 [VIP1]) and 109337389 [ACS1_2_6] group (109337389 [ACS1_2_6], 109356400 [ACS1_2_6], 109359263 [ACS1_2_6], 109332274 [ACS1_2_6]) by phosphorylation.
- 109351624 [MPK3] group indirectly activates 109336945 [WRKY22]/109359282 [WRKY22]/109349948 [WRKY29].
- 109352298 [VIP1] group induces expression of 109349668 [PR1] group (109349668 [PR1], 109349777 [PR1], 109329442 [PR1], 109329443 [PR1], 109334048 [PR1], 109334050 [PR1], 109345650 [PR1], 109329441 [PR1]).
- 109335644 [OXI1]/109359555 [OXI1] indirectly activates 109349916 [ndk] group (109349916 [ndk], 109362546 [ndk], 109348594 [ndk], 109331537 [ndk], 109352462 [ndk], 109357931 [ndk]), 109351624 [MPK3] group and 109336490 [ANP1]/109330194 [ANP1]/109332549 [ANP1].
- 109336490 [ANP1]/109330194 [ANP1]/109332549 [ANP1] activates 109351403 [MKK4_5]/109357516 [MKK4_5] by phosphorylation.
- 109349916 [ndk] group activates 109351624 [MPK3] group by phosphorylation.
- 109331279 [TMEM222] group (109331279 [TMEM222], 109343745 [TMEM222], 109348708 [TMEM222], 109348935 [TMEM222]) activates 109329699 [ETR] group (109329699 [ETR], 109331547 [ETR], 109336221 [ETR], 109333835 [ETR], 109354368 [ETR], 109354977 [ETR], 109352146 [ETR], 109352431 [ETR]).
- 109329699 [ETR] group activates 109336331 [CTR1] group (109336331 [CTR1], 109347523 [CTR1], 109360928 [CTR1], 109348341 [CTR1]).
- 109336331 [CTR1] group indirectly inhibits 109348383 [EIN2].
- 109336331 [CTR1] group inhibits 109332670 [MKK9]/109330741 [MKK9]/109338800 [MKK9] by phosphorylation.
- 109332670 [MKK9]/109330741 [MKK9]/109338800 [MKK9] activates 109351624 [MPK3] group by phosphorylation.
- 109351624 [MPK3] group activates 109353975 [EIN3] group (109353975 [EIN3], 109356788 [EIN3], 109351305 [EIN3], 109360220 [EIN3], 109325565 [EIN3], 109352870 [EIN3], 109355426 [EIN3], 109358070 [EIN3], 109340984 [EIN3], 109342943 [EIN3], 109328392 [EIN3]) by phosphorylation.
- 109353975 [EIN3] group induces expression of 109348459 [ERF1] group (109348459 [ERF1], 109337637 [ERF1], 109356366 [ERF1], 109340561 [ERF1], 109340563 [ERF1], 109359820 [ERF1], 109353014 [ERF1], 109339694 [ERF1]).
- 109348459 [ERF1] group induces expression of 109328029 [CHIB].
- 109347266 [MKK3] activates 109358956 [MPK1_2] group (109358956 [MPK1_2], 109343167 [MPK1_2], 109360471 [MPK7_14], 109362970 [MPK7_14]) by phosphorylation.
- 109358956 [MPK1_2] group indirectly induces expression of 109349668 [PR1] group.
- 109347266 [MKK3] activates 109349407 [MPK6]/109328499 [MPK6]/109332753 [MPK6] by phosphorylation.
- 109349407 [MPK6]/109328499 [MPK6]/109332753 [MPK6] inhibits 109349102 [MYC2] group (109349102 [MYC2], 109332399 [MYC2], 109331455 [MYC2], 109349904 [MYC2]) by phosphorylation.
- 109349102 [MYC2] group represses expression of 109328029 [CHIB].
- 109354287 [XRN4]/109329928 [XRN4] indirectly inhibits 109327994 [EBF1_2] group (109327994 [EBF1_2], 109344426 [EBF1_2], 109362519 [EBF1_2], 109345553 [EBF1_2], 109343736 [EBF1_2], 109326596 [EBF1_2]).
- 109327994 [EBF1_2] group inhibits 109353975 [EIN3] group by ubiquitination.
- 109327128 [PYL] group (109327128 [PYL], 109357315 [PYL], 109338263 [PYL], 109326674 [PYL], 109336791 [PYL], 109356582 [PYL], 109360551 [PYL], 109330453 [PYL], 109326812 [PYL], 109353020 [PYL], 109361604 [PYL], 109337361 [PYL]) inhibits 109326047 [PP2C] group (109326047 [PP2C], 109349828 [PP2C], 109358182 [PP2C], 109356177 [PP2C], 109326951 [PP2C], 109334510 [PP2C], 109345105 [PP2C], 109328651 [PP2C], 109332119 [PP2C], 109362562 [PP2C], 109327299 [PP2C], 109351118 [PP2C], 109360669 [PP2C], 109356751 [PP2C]).
- 109326047 [PP2C] group inhibits 109349613 [SNRK2] group (109349613 [SNRK2], 109340140 [SNRK2], 109330617 [SNRK2], 109345694 [SNRK2], 109357363 [SNRK2], 109329250 [SNRK2], 109332200 [SNRK2], 109333302 [SNRK2], 109333604 [SNRK2], 109338259 [SNRK2], 109361166 [SNRK2], 109339415 [SNRK2], 109358445 [SNRK2], 109333379 [SNRK2], 109327064 [SNRK2], 109339135 [SNRK2]) by dephosphorylation.
- 109349613 [SNRK2] group indirectly activates 109353399 [MAPKKK17_18] group (109353399 [MAPKKK17_18], 109329208 [MAPKKK17_18], 109357801 [MAPKKK17_18], 109333996 [MAPKKK17_18], 109352788 [MAPKKK17_18]).
- 109353399 [MAPKKK17_18] group activates 109347266 [MKK3].
- 109356186 [MKK2]/109362563 [MKK2]/109327300 [MKK2] activates 109360436 [MPK4] group (109360436 [MPK4], 109357391 [MPK4], 109349407 [MPK6], 109328499 [MPK6], 109332753 [MPK6]) by phosphorylation.
- 109327212 [RBOH] group (109327212 [RBOH], 109349942 [RBOH], 109327553 [RBOH], 109362548 [RBOH], 109345808 [RBOH], 109337259 [RBOH], 109344526 [RBOH], 109358354 [RBOH]) indirectly induces expression of 109335644 [OXI1]/109359555 [OXI1].
- 109356398 [EPF1_2]/109340579 [EPF1_2]/109353005 [EPF1_2] activates 109346825 [ER] group (109346825 [ER], 109358615 [ER], 109328108 [ER], 109353485 [ER], 109353487 [ER], 109340790 [ER]).
- 109346825 [ER] group activates 109330776 [YDA] group (109330776 [YDA], 109350374 [YDA], 109346781 [YDA], 109332465 [YDA], 109354622 [YDA], 109335930 [YDA]).
- 109330776 [YDA] group activates 109351403 [MKK4_5]/109357516 [MKK4_5] by phosphorylation.
- 109351624 [MPK3] group inhibits 109327517 [SPCH]/109326118 [SPCH] by phosphorylation.

## Genes
- 109362662: LRR receptor-like serine/threonine-protein kinase FLS2 [K13420; EC 2.7.11.1]
- 109329198: receptor kinase-like protein Xa21 [K13420; EC 2.7.11.1]
- 109329200: receptor kinase-like protein Xa21 [K13420; EC 2.7.11.1]
- 109336913: BRASSINOSTEROID INSENSITIVE 1-associated receptor kinase 1-like [K13416; EC 2.7.10.1, 2.7.11.1]
- 109345680: BRASSINOSTEROID INSENSITIVE 1-associated receptor kinase 1-like [K13416; EC 2.7.10.1, 2.7.11.1]
- 109329894: BRASSINOSTEROID INSENSITIVE 1-associated receptor kinase 1-like [K13416; EC 2.7.10.1, 2.7.11.1]
- 109360023: mitogen-activated protein kinase kinase kinase 1 [K13414; EC 2.7.11.25]
- 109326856: mitogen-activated protein kinase kinase kinase 1-like [K13414; EC 2.7.11.25]
- 109356186: mitogen-activated protein kinase kinase 2-like [K20603; EC 2.7.12.2]
- 109362563: mitogen-activated protein kinase kinase 2-like [K20603; EC 2.7.12.2]
- 109327300: mitogen-activated protein kinase kinase 2-like [K20603; EC 2.7.12.2]
- 109360436: mitogen-activated protein kinase homolog MMK2 [K20600; EC 2.7.11.24]
- 109357391: mitogen-activated protein kinase homolog MMK2-like [K20600; EC 2.7.11.24]
- 109361819: protein MKS1-like [K20725]
- 109361713: protein MKS1-like [K20725]
- 109342645: protein MKS1-like [K20725]
- 109326819: protein MKS1 [K20725]
- 109339222: probable WRKY transcription factor 26 [K13424]
- 109361641: probable WRKY transcription factor 33 [K13424]
- 109328937: WRKY transcription factor WRKY24-like [K13424]
- 109355718: probable WRKY transcription factor 26 [K13424]
- 109360610: WRKY transcription factor WRKY24-like [K13424]
- 109360667: probable WRKY transcription factor 33 [K13424]
- 109344989: WRKY transcription factor WRKY24-like [K13424]
- 109351403: mitogen-activated protein kinase kinase 5 [K13413; EC 2.7.12.2]
- 109357516: mitogen-activated protein kinase kinase 4-like [K13413; EC 2.7.12.2]
- 109351624: mitogen-activated protein kinase 3-like [K20536; EC 2.7.11.24]
- 109355352: mitogen-activated protein kinase 3-like [K20536; EC 2.7.11.24]
- 109325073: mitogen-activated protein kinase 3-like [K20536; EC 2.7.11.24]
- 109349407: mitogen-activated protein kinase homolog MMK1-like [K14512; EC 2.7.11.24]
- 109328499: mitogen-activated protein kinase homolog MMK1-like [K14512; EC 2.7.11.24]
- 109332753: mitogen-activated protein kinase homolog MMK1 [K14512; EC 2.7.11.24]
- 109352298: transcription factor VIP1-like [K20557]
- 109335596: transcription factor RF2b-like [K20557]
- 109352285: transcription factor VIP1-like [K20557]
- 109337713: transcription factor VIP1-like [K20557]
- 109361905: transcription factor RF2b-like [K20557]
- 109349668: basic form of pathogenesis-related protein 1-like [K13449]
- 109349777: basic form of pathogenesis-related protein 1-like [K13449]
- 109329442: pathogenesis-related protein 1-like [K13449]
- 109329443: pathogenesis-related protein 1-like [K13449]
- 109334048: basic form of pathogenesis-related protein 1-like [K13449]
- 109334050: basic form of pathogenesis-related protein 1-like [K13449]
- 109345650: pathogenesis-related protein 1-like [K13449]
- 109329441: basic form of pathogenesis-related protein 1-like [K13449]
- 109336945: WRKY transcription factor 22-like [K13425]
- 109359282: WRKY transcription factor 22-like [K13425]
- 109349948: probable WRKY transcription factor 29 [K13426]
- 109337389: 1-aminocyclopropane-1-carboxylate synthase [K20772; EC 4.4.1.14]
- 109356400: 1-aminocyclopropane-1-carboxylate synthase 1-like [K20772; EC 4.4.1.14]
- 109359263: 1-aminocyclopropane-1-carboxylate synthase 1-like [K20772; EC 4.4.1.14]
- 109332274: 1-aminocyclopropane-1-carboxylate synthase-like [K20772; EC 4.4.1.14]
- 109335644: serine/threonine-protein kinase OXI1-like [K20714; EC 2.7.11.1]
- 109359555: serine/threonine-protein kinase OXI1-like [K20714; EC 2.7.11.1]
- 109349916: nucleoside diphosphate kinase 3-like [K00940; EC 2.7.4.6]
- 109362546: nucleoside diphosphate kinase 2, chloroplastic-like [K00940; EC 2.7.4.6]
- 109348594: nucleoside diphosphate kinase 3-like [K00940; EC 2.7.4.6]
- 109331537: nucleoside diphosphate kinase III, chloroplastic/mitochondrial-like [K00940; EC 2.7.4.6]
- 109352462: nucleoside diphosphate kinase 1 [K00940; EC 2.7.4.6]
- 109357931: nucleoside diphosphate kinase 2, chloroplastic-like [K00940; EC 2.7.4.6]
- 109336490: mitogen-activated protein kinase kinase kinase NPK1-like [K20606; EC 2.7.11.25]
- 109330194: mitogen-activated protein kinase kinase kinase NPK1-like [K20606; EC 2.7.11.25]
- 109332549: mitogen-activated protein kinase kinase kinase NPK1-like [K20606; EC 2.7.11.25]
- 109347266: mitogen-activated protein kinase kinase 3 [K20607; EC 2.7.12.2]
- 109358956: mitogen-activated protein kinase homolog NTF3-like [K20535; EC 2.7.11.24]
- 109343167: mitogen-activated protein kinase homolog NTF3 [K20535; EC 2.7.11.24]
- 109360471: mitogen-activated protein kinase 7-like [K20537; EC 2.7.11.24]
- 109362970: mitogen-activated protein kinase 7-like [K20537; EC 2.7.11.24]
- 109329699: protein EIN4 [K14509; EC 2.7.13.-]
- 109331547: probable ethylene response sensor 1 [K14509; EC 2.7.13.-]
- 109336221: ethylene receptor 2-like [K14509; EC 2.7.13.-]
- 109333835: protein EIN4-like [K14509; EC 2.7.13.-]
- 109354368: probable ethylene response sensor 1 [K14509; EC 2.7.13.-]
- 109354977: ethylene receptor [K14509; EC 2.7.13.-]
- 109352146: ethylene receptor-like [K14509; EC 2.7.13.-]
- 109352431: ethylene receptor 2-like [K14509; EC 2.7.13.-]
- 109336331: serine/threonine-protein kinase CTR1-like [K14510; EC 2.7.11.1]
- 109347523: serine/threonine-protein kinase CTR1-like [K14510; EC 2.7.11.1]
- 109360928: serine/threonine-protein kinase CTR1-like [K14510; EC 2.7.11.1]
- 109348341: serine/threonine-protein kinase CTR1 [K14510; EC 2.7.11.1]
- 109331279: protein RTE1-HOMOLOG-like [K20726]
- 109343745: protein REVERSION-TO-ETHYLENE SENSITIVITY1 [K20726]
- 109348708: protein RTE1-HOMOLOG-like [K20726]
- 109348935: protein RTE1-HOMOLOG-like [K20726]
- 109343806: copper-transporting ATPase PAA2, chloroplastic [K17686; EC 7.2.2.8]
- 109362463: copper-transporting ATPase RAN1-like [K17686; EC 7.2.2.8]
- 109345037: copper-transporting ATPase RAN1-like [K17686; EC 7.2.2.8]
- 109331088: probable copper-transporting ATPase HMA5 [K17686; EC 7.2.2.8]
- 109362111: probable copper-transporting ATPase HMA5 [K17686; EC 7.2.2.8]
- 109360703: copper-transporting ATPase PAA1, chloroplastic-like [K17686; EC 7.2.2.8]
- 109332670: mitogen-activated protein kinase kinase 10-like [K20604; EC 2.7.12.2]
- 109330741: mitogen-activated protein kinase kinase 10-like [K20604; EC 2.7.12.2]
- 109338800: mitogen-activated protein kinase kinase 9 [K20604; EC 2.7.12.2]
- 109353975: ETHYLENE INSENSITIVE 3-like 1 protein [K14514]
- 109356788: protein ETHYLENE INSENSITIVE 3-like [K14514]
- 109351305: ETHYLENE INSENSITIVE 3-like 3 protein [K14514]
- 109360220: ETHYLENE INSENSITIVE 3-like 1 protein [K14514]
- 109325565: ETHYLENE INSENSITIVE 3-like 1 protein [K14514]
- 109352870: ETHYLENE INSENSITIVE 3-like 1 protein [K14514]
- 109355426: ETHYLENE INSENSITIVE 3-like 3 protein [K14514]
- 109358070: ETHYLENE INSENSITIVE 3-like 3 protein [K14514]
- 109340984: ETHYLENE INSENSITIVE 3-like 1 protein [K14514]
- 109342943: ETHYLENE INSENSITIVE 3-like 3 protein [K14514]
- 109328392: protein ETHYLENE INSENSITIVE 3-like [K14514]
- 109348383: ethylene-insensitive protein 2-like [K14513]
- 109327994: EIN3-binding F-box protein 1-like [K14515]
- 109344426: EIN3-binding F-box protein 1 [K14515]
- 109362519: EIN3-binding F-box protein 1-like [K14515]
- 109345553: EIN3-binding F-box protein 1-like [K14515]
- 109343736: EIN3-binding F-box protein 1-like [K14515]
- 109326596: EIN3-binding F-box protein 1-like [K14515]
- 109354287: 5'-3' exoribonuclease 4-like [K20553; EC 3.1.13.-]
- 109329928: 5'-3' exoribonuclease 4-like [K20553; EC 3.1.13.-]
- 109348459: ethylene-responsive transcription factor 2-like [K14516]
- 109337637: ethylene-responsive transcription factor 1B-like [K14516]
- 109356366: ethylene-responsive transcription factor 15-like [K14516]
- 109340561: ethylene-responsive transcription factor 1B-like [K14516]
- 109340563: ethylene-responsive transcription factor 1B-like [K14516]
- 109359820: ethylene-responsive transcription factor 1B-like [K14516]
- 109353014: ethylene-responsive transcription factor 1B-like [K14516]
- 109339694: ethylene-responsive transcription factor 1B-like [K14516]
- 109328029: endochitinase A2 [K20547; EC 3.2.1.14]
- 109349102: transcription factor MYC2-like [K13422]
- 109332399: transcription factor MYC4-like [K13422]
- 109331455: transcription factor MYC3-like [K13422]
- 109349904: transcription factor MYC2-like [K13422]
- 109327128: abscisic acid receptor PYL8-like [K14496]
- 109357315: abscisic acid receptor PYL4-like [K14496]
- 109338263: abscisic acid receptor PYL4-like [K14496]
- 109326674: abscisic acid receptor PYL2-like [K14496]
- 109336791: abscisic acid receptor PYL9-like [K14496]
- 109356582: abscisic acid receptor PYL9-like [K14496]
- 109360551: abscisic acid receptor PYL9-like [K14496]
- 109330453: abscisic acid receptor PYR1-like [K14496]
- 109326812: abscisic acid receptor PYL4-like [K14496]
- 109353020: abscisic acid receptor PYL4-like [K14496]
- 109361604: abscisic acid receptor PYL4-like [K14496]
- 109337361: abscisic acid receptor PYL2-like [K14496]
- 109326047: protein phosphatase 2C 77-like [K14497; EC 3.1.3.16]
- 109349828: probable protein phosphatase 2C 6 [K14497; EC 3.1.3.16]
- 109358182: probable protein phosphatase 2C 53 [K14497; EC 3.1.3.16]
- 109356177: protein phosphatase 2C 77-like [K14497; EC 3.1.3.16]
- 109326951: probable protein phosphatase 2C 53 [K14497; EC 3.1.3.16]
- 109334510: probable protein phosphatase 2C 8 [K14497; EC 3.1.3.16]
- 109345105: protein phosphatase 2C 37-like [K14497; EC 3.1.3.16]
- 109328651: probable protein phosphatase 2C 53 [K14497; EC 3.1.3.16]
- 109332119: probable protein phosphatase 2C 8 [K14497; EC 3.1.3.16]
- 109362562: probable protein phosphatase 2C 50 [K14497; EC 3.1.3.16]
- 109327299: probable protein phosphatase 2C 6 [K14497; EC 3.1.3.16]
- 109351118: probable protein phosphatase 2C 50 [K14497; EC 3.1.3.16]
- 109360669: probable protein phosphatase 2C 24 [K14497; EC 3.1.3.16]
- 109356751: protein phosphatase 2C 37-like [K14497; EC 3.1.3.16]
- 109349613: serine/threonine-protein kinase SAPK3-like [K14498; EC 2.7.11.1]
- 109340140: serine/threonine-protein kinase SRK2I [K14498; EC 2.7.11.1]
- 109330617: serine/threonine-protein kinase SRK2E-like [K14498; EC 2.7.11.1]
- 109345694: serine/threonine-protein kinase SRK2A [K14498; EC 2.7.11.1]
- 109357363: serine/threonine-protein kinase SRK2E [K14498; EC 2.7.11.1]
- 109329250: serine/threonine-protein kinase SRK2A-like [K14498; EC 2.7.11.1]
- 109332200: serine/threonine-protein kinase SRK2E-like [K14498; EC 2.7.11.1]
- 109333302: serine/threonine-protein kinase SRK2I-like [K14498; EC 2.7.11.1]
- 109333604: serine/threonine-protein kinase SRK2A-like [K14498; EC 2.7.11.1]
- 109338259: serine/threonine-protein kinase SAPK1-like [K14498; EC 2.7.11.1]
- 109361166: serine/threonine-protein kinase SAPK2-like [K14498; EC 2.7.11.1]
- 109339415: serine/threonine-protein kinase SRK2A-like [K14498; EC 2.7.11.1]
- 109358445: serine/threonine-protein kinase SAPK7-like [K14498; EC 2.7.11.1]
- 109333379: serine/threonine-protein kinase SAPK3-like [K14498; EC 2.7.11.1]
- 109327064: serine/threonine-protein kinase SRK2A-like [K14498; EC 2.7.11.1]
- 109339135: serine/threonine-protein kinase SRK2A-like [K14498; EC 2.7.11.1]
- 109353399: mitogen-activated protein kinase kinase kinase A-like [K20716]
- 109329208: mitogen-activated protein kinase kinase kinase A-like [K20716]
- 109357801: mitogen-activated protein kinase kinase kinase A-like [K20716]
- 109333996: mitogen-activated protein kinase kinase kinase A-like [K20716]
- 109352788: mitogen-activated protein kinase kinase kinase A-like [K20716]
- 109354971: catalase isozyme 1-like [K03781; EC 1.11.1.6]
- 109326586: catalase isozyme 1 [K03781; EC 1.11.1.6]
- 109350472: calcium-dependent protein kinase 1-like [K02183]
- 109336448: calmodulin [K02183]
- 109356208: calmodulin-like [K02183]
- 109356812: calmodulin [K02183]
- 109354809: calmodulin [K02183]
- 109340450: probable calcium-binding protein CML45 [K02183]
- 109347445: calmodulin-3-like [K02183]
- 109350755: probable calcium-binding protein CML45 [K02183]
- 109346030: calmodulin-like [K02183]
- 109358327: calmodulin [K02183]
- 109360385: calmodulin [K02183]
- 109329058: putative calmodulin-like protein 6 [K02183]
- 109329059: calmodulin-like [K02183]
- 109341150: calmodulin [K02183]
- 109350318: calmodulin [K02183]
- 109337039: calmodulin [K02183]
- 109361585: calmodulin-4 [K02183]
- 109336121: calmodulin-like protein 11 [K02183]
- 109327212: respiratory burst oxidase homolog protein E [K13447; EC 1.6.3.-, 1.11.1.-]
- 109349942: respiratory burst oxidase homolog protein A [K13447; EC 1.6.3.-, 1.11.1.-]
- 109327553: respiratory burst oxidase homolog protein C-like [K13447; EC 1.6.3.-, 1.11.1.-]
- 109362548: respiratory burst oxidase homolog protein C [K13447; EC 1.6.3.-, 1.11.1.-]
- 109345808: respiratory burst oxidase homolog protein B-like [K13447; EC 1.6.3.-, 1.11.1.-]
- 109337259: respiratory burst oxidase homolog protein C-like [K13447; EC 1.6.3.-, 1.11.1.-]
- 109344526: respiratory burst oxidase homolog protein A-like [K13447; EC 1.6.3.-, 1.11.1.-]
- 109358354: respiratory burst oxidase homolog protein C-like [K13447; EC 1.6.3.-, 1.11.1.-]
- 109356398: protein EPIDERMAL PATTERNING FACTOR 2-like [K20729]
- 109340579: protein EPIDERMAL PATTERNING FACTOR 2-like [K20729]
- 109353005: protein EPIDERMAL PATTERNING FACTOR 2-like [K20729]
- 109346825: LRR receptor-like serine/threonine-protein kinase ERL2 [K20718; EC 2.7.11.1]
- 109358615: LRR receptor-like serine/threonine-protein kinase ERECTA [K20718; EC 2.7.11.1]
- 109328108: LRR receptor-like serine/threonine-protein kinase ERECTA [K20718; EC 2.7.11.1]
- 109353485: LRR receptor-like serine/threonine-protein kinase ERL1 [K20718; EC 2.7.11.1]
- 109353487: LRR receptor-like serine/threonine-protein kinase ERL1 [K20718; EC 2.7.11.1]
- 109340790: LRR receptor-like serine/threonine-protein kinase ERECTA [K20718; EC 2.7.11.1]
- 109330776: mitogen-activated protein kinase kinase kinase YODA-like [K20717; EC 2.7.11.25]
- 109350374: mitogen-activated protein kinase kinase kinase YODA-like [K20717; EC 2.7.11.25]
- 109346781: mitogen-activated protein kinase kinase kinase YODA-like [K20717; EC 2.7.11.25]
- 109332465: mitogen-activated protein kinase kinase kinase YODA-like [K20717; EC 2.7.11.25]
- 109354622: mitogen-activated protein kinase kinase kinase YODA-like [K20717; EC 2.7.11.25]
- 109335930: mitogen-activated protein kinase kinase kinase YODA-like [K20717; EC 2.7.11.25]
- 109327517: transcription factor SPEECHLESS-like [K20558]
- 109326118: transcription factor SPEECHLESS-like [K20558]
